Organism: Mus musculus (translated from human by orthology)
Evidence: text mining, prediction, high-throughput screens or automatic expansion of pathway diagrams; not curated as such by hand

Text-mined or predicted regulation:
1. Cdk2 (Cyclin-dependent kinase 2) acts on [this gene product] [NetworKIN; PMID 17570479]
2. Gsk3b (Glycogen synthase kinase-3 beta) acts on [this gene product] [NetworKIN; PMID 17570479]
3. Mapk14 (Mitogen-activated protein kinase 14) acts on [this gene product] [NetworKIN; PMID 17570479]
4. Ppm1d (Protein phosphatase 1D) acts on [this gene product] [REACH; PMID 25659035]
5. Nkx2-1 (Homeobox protein Nkx-2.1) induces transcription of [this gene product] [ExTRI; PMID 22209758]
6. Sp1 induces transcription of [this gene product] [ExTRI; PMID 23295648]
7. Tp53 (Cellular tumor antigen p53) induces transcription of [this gene product] [ExTRI; PMID 15339933]
8. Transcription factors without a cited paper, each regulates transcription of [this gene product]: Egr1, Fos, Foxp1, Mitf, Spi1 [PAZAR, DoRothEA confidence D]; Myc [RegNetwork, TRED, DoRothEA confidence D]; Yy1 [ENCODE-proximal]; Znf263 [ARACNe-GTEx, PAZAR, DoRothEA confidence D]

Target: Daxx
Identifier: G3UWI4